Organism: Chenopodium quinoa
Source: MapMan bin assignment (MapMan store resource 546)

Component AUG1 (2):
aur62030333-ra, aur62031989-ra

Accessory component GIP1 (2):
aur62018375-ra, aur62030290-ra

Component AUG2 (2):
aur62018128-ra, aur62034461-ra

Component AUG3 (2):
aur62008123-ra, aur62028702-ra

Component AUG4 (2):
aur62018195-ra, aur62038682-ra

Component AUG5 (2):
aur62009479-ra, aur62023158-ra

Component AUG6 (2):
aur62036017-ra aur62035509-ra

Component AUG7 (3):
aur62033335-ra, aur62033324-ra, aur62004320-ra

Component AUG8 (2):
aur62025351-ra, aur62028354-ra

Accessory component EDE1 (2):
aur62021213-ra aur62016006-ra

MapMan bin: Cytoskeleton organisation > microtubular network > microtubule Tubulin heterodimer formation > Augmin gamma-Tubulin Ring Complex recruiting complex
Identifier: 20.1.2.2
Parent bin: Cytoskeleton organisation > microtubular network > microtubule Tubulin heterodimer formation
Child terms with annotated genes: Cytoskeleton organisation > microtubular network > microtubule Tubulin heterodimer formation > Augmin gamma-Tubulin Ring Complex recruiting complex > component AUG1 (2); Cytoskeleton organisation > microtubular network > microtubule Tubulin heterodimer formation > Augmin gamma-Tubulin Ring Complex recruiting complex > accessory component GIP1 (2); Cytoskeleton organisation > microtubular network > microtubule Tubulin heterodimer formation > Augmin gamma-Tubulin Ring Complex recruiting complex > component AUG2 (2); Cytoskeleton organisation > microtubular network > microtubule Tubulin heterodimer formation > Augmin gamma-Tubulin Ring Complex recruiting complex > component AUG3 (2); Cytoskeleton organisation > microtubular network > microtubule Tubulin heterodimer formation > Augmin gamma-Tubulin Ring Complex recruiting complex > component AUG4 (2); Cytoskeleton organisation > microtubular network > microtubule Tubulin heterodimer formation > Augmin gamma-Tubulin Ring Complex recruiting complex > component AUG5 (2); Cytoskeleton organisation > microtubular network > microtubule Tubulin heterodimer formation > Augmin gamma-Tubulin Ring Complex recruiting complex > component AUG6 (2); Cytoskeleton organisation > microtubular network > microtubule Tubulin heterodimer formation > Augmin gamma-Tubulin Ring Complex recruiting complex > component AUG7 (3); Cytoskeleton organisation > microtubular network > microtubule Tubulin heterodimer formation > Augmin gamma-Tubulin Ring Complex recruiting complex > component AUG8 (2); Cytoskeleton organisation > microtubular network > microtubule Tubulin heterodimer formation > Augmin gamma-Tubulin Ring Complex recruiting complex > accessory component EDE1 (2)
